Organism: Ceratophyllum demersum
Source: MapMan bin assignment (PLAZA 5.0)

Genes assigned to this bin (2):
- CDE05G2234
- CDE07G0141

MapMan bin: Phytohormone action > abscisic acid > perception and signalling > perception modulator (ABAR)
Identifier: 11.1.2.6
Parent bin: Phytohormone action > abscisic acid > perception and signalling
